Organism: Zea mays
Source: MapMan bin assignment (MapMan store resource 537)

Genes assigned to this bin (2):
- LOC100383468 (putative splicing factor 3A subunit 1)
- LOC103634672 (probable splicing factor 3A subunit 1)

MapMan bin: RNA processing > pre-RNA splicing > U2-type-intron-specific major spliceosome > U2 small nuclear ribonucleoprotein particle (snRNP) > splicing factor 3A complex > component SF3A1
Identifier: 16.1.1.2.3.1
Parent bin: RNA processing > pre-RNA splicing > U2-type-intron-specific major spliceosome > U2 small nuclear ribonucleoprotein particle (snRNP) > splicing factor 3A complex
